Organism: Crocosphaera watsonii WH 8501. Proteins placed by automatic annotation (unreviewed entries).

Member: UDP-glucose 4-epimerase (EC 5.1.3.2). Genes: CwatDRAFT_1692 (Q4BYJ9)
  UDP-alpha-D-glucose = UDP-alpha-D-galactose [RHEA:22168]

Pathway: galactose metabolism (carbohydrate metabolism) in Crocosphaera watsonii WH 8501.
